Organism: Avicennia marina
Source: MapMan bin assignment (PLAZA 5.0)

Lysine decarboxylase (1):
MSTRG.10464

MapMan bin: Polyamine metabolism > cadaverine biosynthesis
Identifier: 8.3
Parent bin: Polyamine metabolism
Child terms with annotated genes: Polyamine metabolism > cadaverine biosynthesis > lysine decarboxylase (1)
